A KEGG organism pathway
Organism: Stenotrophomonas forensis (Prokaryotes > Bacteria > other Gammaproteobacteria > Stenotrophomonas)
The steps and any description are KEGG's general ones. This genome's genes are matched to them by orthology.
Only part of this genome's gene assignments is listed here.

Reactions:
N-Acetyl-L-glutamate 5-phosphate => N-Acetyl-L-glutamate 5-semialdehyde. N-Acetyl-L-glutamate 5-semialdehyde + Orthophosphate + NADP+ <=> N-Acetyl-L-glutamate 5-phosphate + NADPH + H+ (R03443, EC 1.2.1.38). Catalysed by N-acetyl-gamma-glutamyl-phosphate reductase: argC (K5L94_15255).
N-(L-Arginino)succinate => L-Arginine + Fumarate. N-(L-Arginino)succinate <=> Fumarate + L-Arginine (R01086, EC 4.3.2.1). Catalysed by argininosuccinate lyase: argH (K5L94_15250).
L-Glutamine => Carbamoyl phosphate. 2 ATP + L-Glutamine + HCO3- + H2O <=> 2 ADP + Orthophosphate + L-Glutamate + Carbamoyl phosphate (R00575, EC 6.3.5.5). Catalysed by carbamoyl-phosphate synthase large subunit: carB (K5L94_10685); carbamoyl-phosphate synthase small subunit: carA (K5L94_10680).
L-Arginine => L-Ornithine + Urea. L-Arginine + H2O <=> L-Ornithine + Urea (R00551, EC 3.5.3.1). Catalysed by arginase: rocF (K5L94_01220).
L-Glutamine => Ammonia. L-Glutamine + H2O <=> L-Glutamate + Ammonia (R00256, EC 6.3.5.5). Catalysed by carbamoyl-phosphate synthase large subunit: carB; carbamoyl-phosphate synthase small subunit: carA.
2-Oxoglutarate => L-Glutamate. L-Alanine + 2-Oxoglutarate <=> Pyruvate + L-Glutamate (R00258, EC 2.6.1.2). Catalysed by alanine-synthesizing transaminase: K5L94_18590.

This pathway is Arginine biosynthesis - Stenotrophomonas forensis.
KEGG pathway sfoe00220
Class: Metabolism > Amino acid metabolism

Modules complete in this genome:
Ornithine biosynthesis, glutamate => ornithine (M00028)
Arginine biosynthesis, glutamate => acetylcitrulline => arginine (M00845)
